Isoprenoid biosynthesis in Mucispirillum schaedleri ASF457

Genome GCF_000487995.2 (Deferribacterota); 9 of 18 orthologous groups present.

- GlpA, Glycerol-3-phosphate dehydrogenase (COG0578; EC 1.1.5.3): N508_RS02195 (WP_023276450.1, 534 aa)
- GpsA, Glycerol-3-phosphate dehydrogenase (COG0240; EC 1.1.1.94): N508_RS07880 (WP_023275878.1, 331 aa)
- Dxr, 1-deoxy-D-xylulose 5-phosphate reductoisomerase (COG0743; EC 1.1.1.267): N508_RS05970 (WP_023275493.1, 370 aa)
- IspA, Geranylgeranyl pyrophosphate synthase (COG0142; EC 2.5.1.10): N508_RS00580 (WP_023276690.1, 297 aa), N508_RS02215 (WP_023276454.1, 324 aa)
- IspD, 2-C-methyl-D-erythritol 4-phosphate cytidylyltransferase (COG1211; EC 2.7.7.60): N508_RS01450 (WP_023276305.1, 228 aa), N508_RS05385 (WP_023275382.1, 230 aa)
- IspE, 4-diphosphocytidyl-2-C-methyl-D-erythritol 2-phosphate synthase (COG1947; EC 2.7.1.148): N508_RS04385 (WP_023275190.1, 284 aa)
- IspF, 2-C-methyl-D-erythritol 2,4-cyclodiphosphate synthase (COG0245; EC 4.6.1.12): N508_RS06475 (WP_023275589.1, 160 aa)
- IspG, 4-hydroxy-3-methylbut-2-enyl diphosphate synthase IspG/GcpE (COG0821; EC 1.17.7.1;EC 1.17.7.3): N508_RS04040 (WP_023275124.1, 348 aa)
- IspH, 4-Hydroxy-3-methylbut-2-enyl diphosphate reductase IspH (COG0761; EC 1.17.7.4): N508_RS05700 (WP_023275444.1, 279 aa)
Not found in this genome: DAK1 (COG2376), GldA (COG0371), PksG (COG3425), HMG1 (COG1257), ERG12 (COG1577), ERG8 (COG3890), MVD1 (COG3407), Idi (COG1443), LldD (COG1304)
